A KEGG organism pathway
Organism: Romboutsia hominis (Prokaryotes > Bacteria > Clostridia > Romboutsia)
Derived from the reference map by orthology, which does not show that the pathway is active here.
Only part of this genome's gene assignments is listed here.

## Reactions
  Hexanoyl-CoA => trans-Hex-2-enoyl-CoA. Hexanoyl-CoA + FAD <=> trans-Hex-2-enoyl-CoA + FADH2 (R04751, EC 1.3.8.1). Catalysed by butyryl-CoA dehydrogenase: FRIFI_1477.
  3-Oxohexanoyl-CoA <=> Butanoyl-CoA + Acetyl-CoA. Acetyl-CoA + Butanoyl-CoA <=> CoA + 3-Oxohexanoyl-CoA (R01177, EC 2.3.1.9). Catalysed by acetyl-CoA C-acetyltransferase: FRIFI_1478.
  Butanoyl-CoA => Crotonoyl-CoA. Butanoyl-CoA + FAD <=> FADH2 + Crotonoyl-CoA (R01175, EC 1.3.8.1). Catalysed by butyryl-CoA dehydrogenase: FRIFI_1477.
  Acetoacetyl-CoA <=> Acetyl-CoA. 2 Acetyl-CoA <=> CoA + Acetoacetyl-CoA (R00238, EC 2.3.1.9). Catalysed by acetyl-CoA C-acetyltransferase: FRIFI_1478.
  Primary alcohol <=> Aldehyde. Primary alcohol + NAD+ <=> Aldehyde + NADH + H+ (R00623, EC 1.1.1.1). Catalysed by S-(hydroxymethyl)glutathione dehydrogenase / alcohol dehydrogenase: FRIFI_2766; acetaldehyde dehydrogenase / alcohol dehydrogenase: FRIFI_2556.
  Aldehyde <=> Fatty acid. Aldehyde + NAD+ + H2O <=> Fatty acid + NADH + H+ (R00631, EC 1.2.1.3). Catalysed by aldehyde dehydrogenase (NAD+): FRIFI_1453.

This pathway is Fatty acid degradation - Romboutsia hominis.
KEGG pathway rhom00071
Class: Metabolism > Lipid metabolism
